Pathway: Cornified envelope formation - Flagellimonas cixiensis
KEGG pathway fcx04382
Organism: Flagellimonas cixiensis (Prokaryotes > Bacteria > Bacteroidota > Flagellimonas)
Projected from a reference pathway through KEGG orthologs, so not all of it need apply to this organism.
Only part of this genome's gene assignments is listed here.
Class: Organismal Systems > Development and regeneration

Genes:
hutH (ABT310_08160): histidine ammonia-lyase [K01745; EC 4.3.1.3]
